EMBL GEMs Bacillus cecembensis DSM 21993: Purine and Pyrimidine Biosynthesis
Organism: Bacillus cecembensis DSM 21993
15 reactions and 16 genes.
The model file names no subsystems; reactions are grouped by the subsystem or pathway that their identifiers have in BiGG, VMH, KEGG or MetaCyc, so a group may be only a fragment of its pathway.

1. Aspartate carbamoyltransferase (ASPCT), EC 2.1.3.2
   L-Aspartate + Carbamoyl phosphate → N-Carbamoyl-L-aspartate + H+ + Phosphate  (cytosol)
   Genes: WP_057985836.1

2. Dihydroorotase (DHORTS), EC 3.5.2.3
   (S)-Dihydroorotate + H2O ⇌ N-Carbamoyl-L-aspartate + H+  (cytosol)
   Genes: WP_057985838.1

3. CTP synthase (glutamine) (CTPS2), EC 6.3.4.2
   ATP + L-Glutamine + H2O + UTP → ADP + CTP + L-Glutamate + 2 H+ + Phosphate  (cytosol)
   Genes: WP_057986702.1

4. Dihydoorotic acid dehydrogenase  irreversible (DHORDi), EC 1.3.99.11
   (S)-Dihydroorotate + O2 → Hydrogen peroxide + Orotate  (cytosol)
   Genes: WP_057985844.1 and WP_057985846.1

5. Orotate phosphoribosyltransferase (ORPT), EC 2.4.2.10
   Orotidine 5'-phosphate + Diphosphate ⇌ Orotate + 5-Phospho-alpha-D-ribose 1-diphosphate  (cytosol)
   Genes: WP_057985850.1

6. Glutamine phosphoribosyldiphosphate amidotransferase (GLUPRT), EC 2.4.2.14
   L-Glutamine + H2O + 5-Phospho-alpha-D-ribose 1-diphosphate → L-Glutamate + Diphosphate + 5-Phospho-beta-D-ribosylamine  (cytosol)
   Genes: WP_057984869.1

7. Phosphoribosylglycinamide synthase (PRAGSr), EC 6.3.4.13
   ATP + Glycine + 5-Phospho-beta-D-ribosylamine ⇌ ADP + N1-(5-Phospho-D-ribosyl)glycinamide + H+ + Phosphate  (cytosol)
   Genes: WP_057984859.1

8. Phosphoribosylglycinamide formyltransferase (GARFT), EC 2.1.2.2
   10-Formyltetrahydrofolate + N1-(5-Phospho-D-ribosyl)glycinamide ⇌ N2-Formyl-N1-(5-phospho-D-ribosyl)glycinamide + H+ + 5,6,7,8-Tetrahydrofolate  (cytosol)
   Genes: WP_057984864.1

9. Phosphoribosylaminoimidazolecarboxamide formyltransferase (AICART), EC 2.1.2.3
   10-Formyltetrahydrofolate + 5-Amino-1-(5-Phospho-D-ribosyl)imidazole-4-carboxamide ⇌ 5-Formamido-1-(5-phospho-D-ribosyl)imidazole-4-carboxamide + 5,6,7,8-Tetrahydrofolate  (cytosol)
   Genes: WP_057984861.1

10. IMP dehydrogenase (IMPD), EC 1.1.1.205
   H2O + IMP + NAD+ → H+ + NADH + Xanthosine 5'-phosphate  (cytosol)
   Genes: WP_057990088.1

11. GMP synthase (GMPS2), EC 6.3.5.2
   ATP + L-Glutamine + H2O + Xanthosine 5'-phosphate → AMP + L-Glutamate + GMP + 2 H+ + Diphosphate  (cytosol)
   Genes: WP_057988923.1 or WP_057988925.1

12. Guanylate kinase  GMPdATP (GK2), EC 2.7.4.8
   DATP + GMP ⇌ DADP + GDP  (cytosol)
   Genes: WP_057985865.1

13. Orotidine-5'-phosphate decarboxylase (OMPDC), EC 4.1.1.23
   H+ + Orotidine 5'-phosphate → CO2 + UMP  (cytosol)
   Genes: WP_057985848.1

14. Phosphoribosylaminoimidazolesuccinocarboxamide synthase (PRASCSi), EC 6.3.2.6
   5-amino-1-(5-phospho-D-ribosyl)imidazole-4-carboxylate + L-Aspartate + ATP → (S)-2-[5-Amino-1-(5-phospho-D-ribosyl)imidazole-4-carboxamido]succinate + ADP + H+ + Phosphate  (cytosol)
   Genes: WP_057982389.1

15. Adenylosuccinate lyase (ADSL2r), EC 4.3.2.2
   (S)-2-[5-Amino-1-(5-phospho-D-ribosyl)imidazole-4-carboxamido]succinate ⇌ 5-Amino-1-(5-Phospho-D-ribosyl)imidazole-4-carboxamide + Fumarate  (cytosol)

Genes: WP_057984861.1, WP_057985836.1, WP_057986702.1, WP_057985844.1, WP_057985846.1, WP_057985838.1, WP_057984864.1, WP_057985865.1, WP_057984869.1, WP_057988923.1, WP_057988925.1, WP_057990088.1, WP_057985848.1, WP_057985850.1, WP_057984859.1, WP_057982389.1